Organism: Salinimonas sediminis. Proteins placed by automatic annotation (unreviewed entries).

Member: phosphogluconate dehydratase (EC 4.2.1.12). Genes: edd (D0Y50_10975, A0A346NMS4)
  6-phospho-D-gluconate = 2-dehydro-3-deoxy-6-phospho-D-gluconate + H2O [RHEA:17277]

Pathway: Entner-Doudoroff pathway (carbohydrate metabolism) in Salinimonas sediminis.
